Organism: Butyrivibrio hungatei. Proteins placed by automatic annotation (unreviewed entries).

Sub-pathway: XMP from xanthine
Step 1 of 1: xanthine phosphoribosyltransferase (EC 2.4.2.22). Genes: xpt (bhn_I1727, A0A1D9P2G5)
  XMP + diphosphate = xanthine + 5-phospho-alpha-D-ribose 1-diphosphate [RHEA:10800]

Pathway: XMP biosynthesis via salvage pathway (purine metabolism) in Butyrivibrio hungatei.
